Urea cycle in Aspergillus ochraceoroseus

Class: Nitrogen metabolism. Proteins placed by automatic annotation (unreviewed entries).

Sub-pathway: L-ornithine and urea from L-arginine
Step 1 of 1: arginase (EC 3.5.3.1). Genes: AOCH_007526 (A0A0F8U9F4)
  L-arginine + H2O = urea + L-ornithine [RHEA:20569]
